Organism: Phreatobacter stygius. Proteins placed by automatic annotation (unreviewed entries).

Sub-pathway: 2-oxobutanoate from pyruvate
Step 1 of 3: (R)-citramalate synthase (EC 2.3.3.21). Genes: E8M01_27005 (A0A4D7BAA5)
  pyruvate + acetyl-CoA + H2O = (3R)-citramalate + CoA + H(+) [RHEA:19045]

Sub-pathway: L-isoleucine from 2-oxobutanoate
Step 1 of 4: acetolactate synthase (EC 2.2.1.6). Genes: ilvN (E8M01_18900, A0A4D7B4G2), E8M01_18905 (A0A4D7B966)
  2 pyruvate + H(+) = (2S)-2-acetolactate + CO2 [RHEA:25249]
Step 2 of 4: ketol-acid reductoisomerase (NADP(+)) (EC 1.1.1.86); ketol-acid reductoisomerase [NAD(P)(+)] (EC 1.1.1.383). Genes: ilvC (E8M01_18890, A0A4D7B510)
  (2R)-2,3-dihydroxy-3-methylbutanoate + NADP(+) = (2S)-2-acetolactate + NADPH + H(+) [RHEA:22068]
  (2R,3R)-2,3-dihydroxy-3-methylpentanoate + NADP(+) = (S)-2-ethyl-2-hydroxy-3-oxobutanoate + NADPH + H(+) [RHEA:13493]
Step 3 of 4: dihydroxy-acid dehydratase (EC 4.2.1.9). Genes: ilvD (E8M01_06415, A0A4D7B6X9)
  (2R)-2,3-dihydroxy-3-methylbutanoate = 3-methyl-2-oxobutanoate + H2O [RHEA:24809]
  (2R,3R)-2,3-dihydroxy-3-methylpentanoate = (S)-3-methyl-2-oxopentanoate + H2O [RHEA:27694]
Step 3 of 4: dihydroxy-acid dehydratase (EC 4.2.1.9). Genes: ilvD (E8M01_33965, A0A4D7B656)
  (2R,3R)-2,3-dihydroxy-3-methylpentanoate = (S)-3-methyl-2-oxopentanoate + H2O [RHEA:27694]
  (2R)-2,3-dihydroxy-3-methylbutanoate = 3-methyl-2-oxobutanoate + H2O [RHEA:24809]
Step 4 of 4: branched-chain-amino-acid transaminase (EC 2.6.1.42). Genes: ilvE (E8M01_05300, A0A4D7B2E4)
  L-isoleucine + 2-oxoglutarate = (S)-3-methyl-2-oxopentanoate + L-glutamate [RHEA:24801]
  L-valine + 2-oxoglutarate = 3-methyl-2-oxobutanoate + L-glutamate [RHEA:24813]
  L-leucine + 2-oxoglutarate = 4-methyl-2-oxopentanoate + L-glutamate [RHEA:18321]

Pathway: L-isoleucine biosynthesis (amino-acid biosynthesis) in Phreatobacter stygius.
